NAD(+) biosynthesis in Kushneria phosphatilytica

Class: Cofactor biosynthesis. Proteins placed by automatic annotation (unreviewed entries).

Sub-pathway: nicotinate D-ribonucleotide from nicotinate
Step 1 of 1: nicotinate phosphoribosyltransferase (EC 6.3.4.21). Genes: pncB (FY550_12395, A0A1S1NV19)
  5-phospho-alpha-D-ribose 1-diphosphate + nicotinate + ATP + H2O = nicotinate beta-D-ribonucleotide + ADP + phosphate + diphosphate [RHEA:36163]

Sub-pathway: deamido-NAD(+) from nicotinate D-ribonucleotide
Step 1 of 1: nicotinate-nucleotide adenylyltransferase (EC 2.7.7.18). Genes: nadD (FY550_07085, A0A1S1NZE7)
  nicotinate beta-D-ribonucleotide + ATP + H(+) = deamido-NAD(+) + diphosphate [RHEA:22860]

Sub-pathway: NAD(+) from deamido-NAD(+) (L-Gln route)
Step 1 of 1: NAD(+) synthase (glutamine-hydrolyzing) (EC 6.3.5.1). Genes: nadE (FY550_13675, A0A5C1A0Y0)
  deamido-NAD(+) + L-glutamine + ATP + H2O = L-glutamate + AMP + diphosphate + NAD(+) + H(+) [RHEA:24384]

Sub-pathway: NAD(+) from deamido-NAD(+) (ammonia route)
Step 1 of 1: NAD(+) synthase (EC 6.3.1.5). Genes: nadE (FY550_02720, A0A1S1NRW2)
  deamido-NAD(+) + NH4(+) + ATP = AMP + diphosphate + NAD(+) + H(+) [RHEA:21188]

Not placed at a step:
Other members. Genes: nadC (FY550_04860, A0A1S1P139)
